Organism: Robiginitalea myxolifaciens. Proteins placed by automatic annotation (unreviewed entries).

Sub-pathway: pyridoxal 5'-phosphate from pyridoxine 5'-phosphate
Step 1 of 1: pyridoxal 5'-phosphate synthase (EC 1.4.3.5). Genes: pdxH (SAMN04490243_2217, A0A1I6H3Y4)
  pyridoxine 5'-phosphate + O2 = pyridoxal 5'-phosphate + H2O2 [RHEA:15149]
  pyridoxamine 5'-phosphate + O2 + H2O = pyridoxal 5'-phosphate + H2O2 + NH4(+) [RHEA:15817]

Pathway: pyridoxal 5'-phosphate salvage (cofactor metabolism) in Robiginitalea myxolifaciens.
